Nicotinate and nicotinamide metabolism - Weissella sagaensis
KEGG pathway wsa00760
Organism: Weissella sagaensis (Prokaryotes > Bacteria > Bacilli > Weissella)
Genes are placed on KEGG's reference pathway by orthology. The organism may not use every step.
Only part of this genome's gene assignments is listed here.
Class: Metabolism > Metabolism of cofactors and vitamins

Reactions:
  Deamino-NAD+ => NAD+. ATP + Deamino-NAD+ + Ammonia <=> AMP + Diphosphate + NAD+ (R00189, EC 6.3.1.5). Catalysed by NAD+ synthase: nadE (AB9G37_08970).
